Multi-process regulation > ppGpp (hyperphosphorylated guanylate) signalling > ppGpp synthetase (CRSH)
Oryza sativa ssp. japonica, MapMan bin assignment (PLAZA 5.0)

Identifier: 27.13.1
Parent bin: Multi-process regulation > ppGpp (hyperphosphorylated guanylate) signalling

Genes assigned to this bin (3):
- LOC4337888 (probable GTP diphosphokinase CRSH1, chloroplastic)
- LOC4337890 (probable GTP diphosphokinase CRSH2, chloroplastic)
- LOC9270381 (probable GTP diphosphokinase CRSH3, chloroplastic)
